CTP biosynthesis via de novo pathway in Altericroceibacterium endophyticum

Class: Pyrimidine metabolism. Proteins placed by automatic annotation (unreviewed entries).

Sub-pathway: UDP from UMP (UMPK route)
Step 1 of 1: UMP kinase (EC 2.7.4.22). Genes: pyrH (GRI91_01020, A0A6I4T2H2)
  UMP + ATP = UDP + ADP [RHEA:24400]

Sub-pathway: CTP from UDP
Step 2 of 2: CTP synthase (glutamine hydrolyzing) (EC 6.3.4.2). Genes: pyrG (GRI91_09420, A0A6I4T782)
  UTP + L-glutamine + ATP + H2O = CTP + L-glutamate + ADP + phosphate + 2 H(+) [RHEA:26426]
  L-glutamine + H2O = L-glutamate + NH4(+) [RHEA:15889]
  UTP + NH4(+) + ATP = CTP + ADP + phosphate + 2 H(+) [RHEA:16597]
